Alpha-ribazole biosynthesis in Lichenicola cladoniae

Class: Nucleoside biosynthesis. Proteins placed by automatic annotation (unreviewed entries).

Sub-pathway: alpha-ribazole from 5,6-dimethylbenzimidazole
Step 1 of 2: nicotinate-nucleotide--dimethylbenzimidazole phosphoribosyltransferase (EC 2.4.2.21). Genes: cobT (HN018_05885, A0A6M8HMV6)
  5,6-dimethylbenzimidazole + nicotinate beta-D-ribonucleotide = alpha-ribazole 5'-phosphate + nicotinate + H(+) [RHEA:11196]
